Phosphatidylinositol phosphate biosynthesis in Poecilia reticulata

Class: Phospholipid metabolism. Proteins placed by automatic annotation (unreviewed entries).

Member: phosphatidylinositol-4,5-bisphosphate 3-kinase (EC 2.7.1.153). Genes: ENSPREG00000015459.1 (A0A3P9PM09), ENSPREG00000022643.1 (A0A3P9QIB4)
  a 1,2-diacyl-sn-glycero-3-phospho-(1D-myo-inositol-4,5-bisphosphate) + ATP = a 1,2-diacyl-sn-glycero-3-phospho-(1D-myo-inositol-3,4,5-trisphosphate) + ADP + H(+) [RHEA:21292]
Member: phosphatidylinositol-4,5-bisphosphate 3-kinase (EC 2.7.1.153); non-specific serine/threonine protein kinase (EC 2.7.11.1); phosphatidylinositol 3-kinase (EC 2.7.1.137); phosphatidylinositol-4-phosphate 3-kinase (EC 2.7.1.154). Genes: ENSPREG00000015272.1 (A0A3P9PLA0)
  a 1,2-diacyl-sn-glycero-3-phospho-(1D-myo-inositol-4,5-bisphosphate) + ATP = a 1,2-diacyl-sn-glycero-3-phospho-(1D-myo-inositol-3,4,5-trisphosphate) + ADP + H(+) [RHEA:21292]
  L-seryl-[protein] + ATP = O-phospho-L-seryl-[protein] + ADP + H(+) [RHEA:17989]
  a 1,2-diacyl-sn-glycero-3-phospho-(1D-myo-inositol) + ATP = a 1,2-diacyl-sn-glycero-3-phospho-(1D-myo-inositol-3-phosphate) + ADP + H(+) [RHEA:12709]
  a 1,2-diacyl-sn-glycero-3-phospho-(1D-myo-inositol 4-phosphate) + ATP = a 1,2-diacyl-sn-glycero-3-phospho-(1D-myo-inositol-3,4-bisphosphate) + ADP + H(+) [RHEA:18373]
Member: phosphatidylinositol-4,5-bisphosphate 3-kinase (EC 2.7.1.153); non-specific serine/threonine protein kinase (EC 2.7.11.1); phosphatidylinositol 3-kinase (EC 2.7.1.137). Genes: ENSPREG00000002333.1 (A0A3P9N152)
  a 1,2-diacyl-sn-glycero-3-phospho-(1D-myo-inositol-4,5-bisphosphate) + ATP = a 1,2-diacyl-sn-glycero-3-phospho-(1D-myo-inositol-3,4,5-trisphosphate) + ADP + H(+) [RHEA:21292]
  L-seryl-[protein] + ATP = O-phospho-L-seryl-[protein] + ADP + H(+) [RHEA:17989]
  a 1,2-diacyl-sn-glycero-3-phospho-(1D-myo-inositol) + ATP = a 1,2-diacyl-sn-glycero-3-phospho-(1D-myo-inositol-3-phosphate) + ADP + H(+) [RHEA:12709]
  1-octadecanoyl-2-(5Z,8Z,11Z,14Z)-eicosatetraenoyl-sn-glycero-3-phospho-1D-myo-inositol 4,5-bisphosphate + ATP = 1-octadecanoyl-2-(5Z,8Z,11Z,14Z-eicosatetraenoyl)-sn-glycero-3-phospho-(1D-myo-inositol 3,4,5-triphosphate) + ADP + H(+) [RHEA:43396]
  1,2-dioctanoyl-sn-glycero-3-phospho-(1D-myo-inositol-4,5-bisphosphate) + ATP = 1,2-dioctanoyl-sn-glycero-3-phospho-(1D-myo-inositol-3,4,5-trisphosphate) + ADP + H(+) [RHEA:55632]
Member: phosphatidylinositol-4,5-bisphosphate 3-kinase (EC 2.7.1.153); non-specific serine/threonine protein kinase (EC 2.7.11.1). Genes: ENSPREG00000011211.1 (A0A3P9P479)
  a 1,2-diacyl-sn-glycero-3-phospho-(1D-myo-inositol-4,5-bisphosphate) + ATP = a 1,2-diacyl-sn-glycero-3-phospho-(1D-myo-inositol-3,4,5-trisphosphate) + ADP + H(+) [RHEA:21292]
  L-seryl-[protein] + ATP = O-phospho-L-seryl-[protein] + ADP + H(+) [RHEA:17989]
  1-octadecanoyl-2-(5Z,8Z,11Z,14Z)-eicosatetraenoyl-sn-glycero-3-phospho-1D-myo-inositol 4,5-bisphosphate + ATP = 1-octadecanoyl-2-(5Z,8Z,11Z,14Z-eicosatetraenoyl)-sn-glycero-3-phospho-(1D-myo-inositol 3,4,5-triphosphate) + ADP + H(+) [RHEA:43396]
Member: phosphatidylinositol-4,5-bisphosphate 3-kinase (EC 2.7.1.153); non-specific serine/threonine protein kinase (EC 2.7.11.1); phosphatidylinositol 3-kinase (EC 2.7.1.137). Genes: ENSPREG00000002333.1 (A0A3P9N196), ENSPREG00000006335.1 (A0A3P9NIH1)
  a 1,2-diacyl-sn-glycero-3-phospho-(1D-myo-inositol-4,5-bisphosphate) + ATP = a 1,2-diacyl-sn-glycero-3-phospho-(1D-myo-inositol-3,4,5-trisphosphate) + ADP + H(+) [RHEA:21292]
  L-seryl-[protein] + ATP = O-phospho-L-seryl-[protein] + ADP + H(+) [RHEA:17989]
  1-octadecanoyl-2-(5Z,8Z,11Z,14Z)-eicosatetraenoyl-sn-glycero-3-phospho-1D-myo-inositol 4,5-bisphosphate + ATP = 1-octadecanoyl-2-(5Z,8Z,11Z,14Z-eicosatetraenoyl)-sn-glycero-3-phospho-(1D-myo-inositol 3,4,5-triphosphate) + ADP + H(+) [RHEA:43396]
  a 1,2-diacyl-sn-glycero-3-phospho-(1D-myo-inositol) + ATP = a 1,2-diacyl-sn-glycero-3-phospho-(1D-myo-inositol-3-phosphate) + ADP + H(+) [RHEA:12709]
  1,2-dioctanoyl-sn-glycero-3-phospho-(1D-myo-inositol-4,5-bisphosphate) + ATP = 1,2-dioctanoyl-sn-glycero-3-phospho-(1D-myo-inositol-3,4,5-trisphosphate) + ADP + H(+) [RHEA:55632]
